One subsystem of EMBL GEMs Lactobacillus acetotolerans NBRC 13120, a genome-scale metabolic model of Lactobacillus acetotolerans NBRC 13120: 6 reactions and 3 genes.
The model file names no subsystems; reactions are grouped by the subsystem or pathway that their identifiers have in BiGG, VMH, KEGG or MetaCyc, so a group may be only a fragment of its pathway.

1. R R  butanediol dehydrogenase, EC 1.1.1.4
   Nicotinamide adenine dinucleotide + R R 2 3 Butanediol <=> H+ + Nicotinamide adenine dinucleotide - reduced + R Acetoin  (cytosol)
   Genes: WP_060459831.1

2. Acetoin dehydrogenase, EC 1.1.1.303
   Nicotinamide adenine dinucleotide + R Acetoin => H+ + Nicotinamide adenine dinucleotide - reduced + Diacetyl  (cytosol)
   Genes: WP_060459849.1

3. Acetoin dehydrogenase
   Nicotinamide adenine dinucleotide phosphate + R Acetoin => H+ + Nicotinamide adenine dinucleotide phosphate - reduced + Diacetyl  (cytosol)
   Genes: WP_060459849.1

4. Butyrate kinase, EC 2.7.2.7
   ATP + Butyrate (n-C4:0) => ADP + Butanoyl phosphate  (cytosol)

5. Phosphate butyryltransferase, EC 2.3.1.19
   Butanoyl-CoA + Phosphate <=> Coenzyme A + Butanoyl phosphate  (cytosol)
   Genes: WP_060459607.1

6. HCO3 equilibration reaction, EC 4.2.1.1
   CO2 + H2O <=> H+ + Bicarbonate  (cytosol)
   Genes: none (spontaneous)

Genes: WP_060459849.1, WP_060459831.1, WP_060459607.1

Subsystem: Butanoate metabolism